A KEGG organism pathway
Organism: Symphalangus syndactylus (siamang) (Eukaryotes > Animals > Mammals > Primates)
Derived from the reference map by orthology, which does not show that the pathway is active here.

Interactions and regulation (reference wiring, genes placed by orthology):
Key: -> activation, -| inhibition, => induced expression, =| repressed expression, --- binding, -+- dissociation, ..> indirect effect, -/- lost interaction, ... state change.
Calcitriol --- VDR
VDR => SLC34A1; 129485125 [TRPV6]; S100G; ATP2B4 group (ATP2B4, ATP2B1, ATP2B2, ATP2B3); SLC8A2/SLC8A1/SLC8A3
Calcium cation --- S100G
S100G -+- Calcium cation
Copper --- MT1X group (MT1X, MT1HL1, 129457693 [MT1_2], 129457695 [MT1_2], 129457698 [MT1_2], 129457700 [MT1_2], 129457701 [MT1_2], 129457702 [MT1_2], 129457703 [MT1_2], 129457706 [MT1_2], 129457707 [MT1_2], 129469226 [MT1_2], 129478317 [MT1_2], 134731811 [MT1_2])
MT1X group --- Zinc cation
SLC40A1 --- HEPH/HEPHL1
Fe3+ --- TF
Copper --- ATOX1

Genes:
HMOX1 (129467245): heme oxygenase 1 [K00510; EC 1.14.14.18]
129471037: ferritin heavy chain [K00522; EC 1.16.3.1]
129473119: ferritin heavy chain [K00522; EC 1.16.3.1]
129476691: ferritin heavy chain [K00522; EC 1.16.3.1]
FTH1 (129486096): ferritin heavy chain [K00522; EC 1.16.3.1]
FXYD2 (129479717): sodium/potassium-transporting ATPase subunit gamma (FXYD domain-containing ion transport regulator 2) [K01538]
ATP1A3 (129466498): sodium/potassium-transporting ATPase subunit alpha [K01539; EC 7.2.2.13]
ATP1A1 (134733840): sodium/potassium-transporting ATPase subunit alpha [K01539; EC 7.2.2.13]
134734442: sodium/potassium-transporting ATPase subunit alpha [K01539; EC 7.2.2.13]
ATP1A2 (134734443): sodium/potassium-transporting ATPase subunit alpha [K01539; EC 7.2.2.13]
ATP1B1 (129464978): sodium/potassium-transporting ATPase subunit beta [K01540]
ATP1B2 (129470102): sodium/potassium-transporting ATPase subunit beta [K01540]
ATP1B4 (129476082): sodium/potassium-transporting ATPase subunit beta [K01540]
ATP1B3 (129491209): sodium/potassium-transporting ATPase subunit beta [K01540]
129485125: transient receptor potential cation channel subfamily V member 6 [K04975]
TRPM6 (129479307): transient receptor potential cation channel subfamily M member 6 [K04981; EC 2.7.11.1]
TRPM7 (129482759): transient receptor potential cation channel subfamily M member 7 [K04982; EC 2.7.11.1]
CLCN2 (134733140): chloride channel 2 [K05011]
SLC6A19 (129464835): solute carrier family 6 (neurotransmitter transporter) member 19 [K05334]
SLC8A2 (129459644): solute carrier family 8 (sodium/calcium exchanger) [K05849]
SLC8A1 (129462847): solute carrier family 8 (sodium/calcium exchanger) [K05849]
SLC8A3 (129487722): solute carrier family 8 (sodium/calcium exchanger) [K05849]
ATP2B4 (129458717): P-type Ca2+ transporter type 2B [K05850; EC 7.2.2.10]
ATP2B1 (129459949): P-type Ca2+ transporter type 2B [K05850; EC 7.2.2.10]
ATP2B2 (129471504): P-type Ca2+ transporter type 2B [K05850; EC 7.2.2.10]
ATP2B3 (129475168): P-type Ca2+ transporter type 2B [K05850; EC 7.2.2.10]
ATOX1 (129486136): copper chaperone [K07213]
CYBRD1 (129488041): plasma membrane ascorbate-dependent reductase [K08370; EC 7.2.1.3]
VDR (129491167): vitamin D3 receptor [K08539]
SLC9A3 (129464749): solute carrier family 9 (sodium/hydrogen exchanger), member 3 [K12040]
129457616: ferritin light chain [K13625]
FTL (129459627): ferritin light chain [K13625]
129475821: ferritin light chain [K13625]
SLC5A1 (129467261): solute carrier family 5 (sodium/glucose cotransporter), member 1 [K14158]
SLC46A1 (129470386): MFS transporter, PCFT/HCP family, solute carrier family 46 (folate transporter), member 1 [K14613]
SLC34A1 (129485665): sodium-dependent phosphate transport protein 2A [K14683]
SLC40A1 (129488164): solute carrier family 40 (iron-regulated transporter), member 1 [K14685]
SLC31A1 (129479003): solute carrier family 31 (copper transporter), member 1 [K14686]
SLC30A1 (129458212): solute carrier family 30 (zinc transporter), member 1 [K14688]
SLC26A6 (129482298): solute carrier family 26 (sulfate anion transporter), member 6 [K14704]
SLC26A9 (129458668): solute carrier family 26 (sulfate anion transporter), member 9 [K14706]
SLC39A4 (129485879): solute carrier family 39 (zinc transporter), member 4 [K14710]
S100G (129476416): protein S100-G [K14734]
HEPH (129476024): hephaestin [K14735; EC 1.16.3.1]
HEPHL1 (129484776): hephaestin [K14735; EC 1.16.3.1]
TF (129491289): transferrin [K14736]
STEAP1 (129478384): (RefSeq) STEAP1 protein isoform X1 [K14737; EC 1.16.1.-]
STEAP2 (129479514): (RefSeq) metalloreductase STEAP2 isoform X1 [K14738; EC 1.16.1.-]
129457693: metallothionein 1/2 [K14739]
129457695: metallothionein 1/2 [K14739]
129457698: metallothionein 1/2 [K14739]
MT1X (129457699): metallothionein 1/2 [K14739]
129457700: metallothionein 1/2 [K14739]
129457701: metallothionein 1/2 [K14739]
129457702: metallothionein 1/2 [K14739]
129457703: metallothionein 1/2 [K14739]
129457706: metallothionein 1/2 [K14739]
129457707: metallothionein 1/2 [K14739]
MT1HL1 (129458005): metallothionein 1/2 [K14739]
129469226: metallothionein 1/2 [K14739]
129478317: metallothionein 1/2 [K14739]
134731811: metallothionein 1/2 [K14739]
129464004: P-type Cu+ transporter [K17686; EC 7.2.2.8]
ATP7A (129476005): P-type Cu+ transporter [K17686; EC 7.2.2.8]
SLC11A2 (129491070): natural resistance-associated macrophage protein 2 [K21398]

This pathway is Mineral absorption - Symphalangus syndactylus (siamang).
KEGG pathway ssyn04978
Class: Organismal Systems > Digestive system
